EMBL GEMs Salinicoccus alkaliphilus DSM 16010: Pyruvate metabolism
Organism: Salinicoccus alkaliphilus DSM 16010
8 reactions and 11 genes.
The model file names no subsystems; reactions are grouped by the subsystem or pathway that their identifiers have in BiGG, VMH, KEGG or MetaCyc, so a group may be only a fragment of its pathway.

- Acetate + ATP <=> Acetyl phosphate + ADP in the cytosol. Acetate kinase (EC 2.7.2.15), encoded by WP_072707438.1.
- Acetyl-CoA + Phosphate <=> Acetyl phosphate + Coenzyme A in the cytosol. Phosphotransacetylase (EC 2.3.1.8), encoded by WP_072710406.1.
- Acetate + ATP + Coenzyme A => Acetyl-CoA + AMP + Diphosphate in the cytosol. Acetyl-CoA synthetase (EC 6.2.1.1), encoded by WP_072707380.1.
- Acetaldehyde + Coenzyme A + Nicotinamide adenine dinucleotide <=> Acetyl-CoA + H+ + Nicotinamide adenine dinucleotide - reduced in the cytosol. Acetaldehyde dehydrogenase (acetylating) (EC 1.2.1.10), encoded by WP_072710364.1 or WP_072710657.1.
- Acetol + H+ + Nicotinamide adenine dinucleotide phosphate - reduced => (S)-Propane-1,2-diol + Nicotinamide adenine dinucleotide phosphate in the cytosol. Aldose reductase (acetol), encoded by WP_072710657.1.
- H+ + Pyruvate => Acetaldehyde + CO2 in the cytosol. Pyruvate decarboxylase (EC 4.1.1.1), encoded by WP_072707517.1 or WP_072710575.1.
- Acetaldehyde + H+ + Nicotinamide adenine dinucleotide - reduced => Ethanol + Nicotinamide adenine dinucleotide in the cytosol. Alcohol dehydrogenase  reverse rxn  acetaldehyde   ethanol (EC 1.1.1.71), encoded by WP_072710352.1 or WP_072710547.1.
- Ethanol + Nicotinamide adenine dinucleotide <=> Acetaldehyde + H+ + Nicotinamide adenine dinucleotide - reduced in the cytosol. Alcohol dehydrogenase (ethanol) (EC 1.1.1.71), encoded by WP_072707504.1 or WP_072710352.1 or WP_072710547.1 or WP_072710657.1 or WP_072710770.1.